AGORA2 Paeniclostridium sordellii SSCC35109: Lysine metabolism
Organism: Paeniclostridium sordellii SSCC35109
5 reactions and 6 genes.
Reactions are grouped by the subsystem they have in other AGORA2 strains.

- H2O + N6-Acetyl-LL-2,6-diaminoheptanedioate ⇌ LL-2,6-Diaminoheptanedioate + Acetate in the cytoplasm. N-acetyl-L,L-diaminopimelate deacetylase (EC 3.5.1.47), encoded by Paeniclostridium_sordellii_SSCC35109__.RAST.CDS.535 or Paeniclostridium_sordellii_SSCC35109__.RAST.CDS.2847 or Paeniclostridium_sordellii_SSCC35109__.RAST.CDS.1519.
- LL-2,6-Diaminoheptanedioate ⇌ meso-2,6-Diaminoheptanedioate in the cytoplasm. diaminopimelate epimerase (EC 5.1.1.7), encoded by Paeniclostridium_sordellii_SSCC35109__.RAST.CDS.2605.
- L-2-Amino-6-oxopimelate → H2O + H+ + 2,3,4,5-Tetrahydrodipicolinate in the cytoplasm. L-2-Amino-6-oxopimelate conversion to 2,3,4,5-Tetrahydrodipicolinate (spontaneous), no gene assigned.
- L-lysine ⇌ (3S)-3,6-Diaminohexanoate in the cytoplasm. Lysine 2,3-aminomutase (EC 5.4.3.2), encoded by Paeniclostridium_sordellii_SSCC35109__.RAST.CDS.2202.
- H+ + L-lysine → 1,5-Diaminopentane + CO2 in the cytoplasm. lysine decarboxylase (EC 4.1.1.18), encoded by Paeniclostridium_sordellii_SSCC35109__.RAST.CDS.502.